Organism: Drosophila melanogaster

Ligands in cell-cell communication lists:
- cue (Protein cueball): listed by FlyPhoneDB2; other; moderate rank; prediction

Receptor: rho-4